Organism: Leifsonia xyli sub cynodontis DSM 46306, genome GCF_000470775.1 (Actinomycetota); 33 of 33 orthologous groups of one pathway present.

- RplA, Ribosomal protein L1 (COG0081): O159_RS01210 (WP_021753954.1, 229 aa)
- RplB, Ribosomal protein L2 (COG0090): O159_RS10600 (WP_021755784.1, 279 aa)
- RplC, Ribosomal protein L3 (COG0087): O159_RS10615 (WP_021755787.1, 219 aa)
- RplD, Ribosomal protein L4 (COG0088): O159_RS10610 (WP_021755786.1, 221 aa)
- RplE, Ribosomal protein L5 (COG0094): O159_RS10555 (WP_021755777.1, 200 aa)
- RplF, Ribosomal protein L6P/L9E (COG0097): O159_RS10545 (WP_021755774.1, 178 aa)
- RplI, Ribosomal protein L9 (COG0359): O159_RS12845 (WP_021756206.1, 150 aa)
- RplJ, Ribosomal protein L10 (COG0244): O159_RS10985 (WP_021755857.1, 171 aa)
- RplK, Ribosomal protein L11 (COG0080): O159_RS01215 (WP_021753955.1, 143 aa)
- RplL, Ribosomal protein L7/L12 (COG0222): O159_RS10980 (WP_021755856.1, 132 aa)
- RplM, Ribosomal protein L13 (COG0102): O159_RS10470 (WP_021755751.1, 148 aa)
- RplN, Ribosomal protein L14 (COG0093): O159_RS10565 (WP_011186725.1, 122 aa)
- RplO, Ribosomal protein L15 (COG0200): O159_RS10525 (WP_021755766.1, 214 aa)
- RplP, Ribosomal protein L16/L10AE (COG0197): O159_RS10580 (WP_021755781.1, 139 aa)
- RplQ, Ribosomal protein L17 (COG0203): O159_RS10480 (WP_043993695.1, 187 aa)
- RplR, Ribosomal protein L18 (COG0256): O159_RS10540 (WP_021755772.1, 123 aa)
- RplS, Ribosomal protein L19 (COG0335): O159_RS04630 (WP_011186282.1, 115 aa)
- RplT, Ribosomal protein L20 (COG0292): O159_RS09815 (WP_043993682.1, 130 aa)
- RplU, Ribosomal protein L21 (COG0261): O159_RS06830 (WP_043994123.1, 102 aa)
- RplV, Ribosomal protein L22 (COG0091): O159_RS10590 (WP_021755783.1, 136 aa)
- RplW, Ribosomal protein L23 (COG0089): O159_RS10605 (WP_021755785.1, 99 aa)
- RplX, Ribosomal protein L24 (COG0198): O159_RS10560 (WP_021755778.1, 119 aa)
- RplY, Ribosomal protein L25 (general stress protein Ctc) (COG1825): O159_RS08990 (WP_043994215.1, 200 aa)
- RpmA, Ribosomal protein L27 (COG0211): O159_RS06825 (WP_021755017.1, 85 aa)
- RpmB, Ribosomal protein L28 (COG0227): O159_RS12430 (WP_011187087.1, 78 aa)
- RpmC, Ribosomal protein L29 (COG0255): O159_RS10575 (WP_021755780.1, 114 aa)
- RpmD, Ribosomal protein L30/L7E (COG1841): O159_RS10530 (WP_021755768.1, 60 aa)
- RpmE, Ribosomal protein L31 (COG0254): O159_RS05835 (WP_021754821.1, 83 aa)
- RpmF, Ribosomal protein L32 (COG0333): O159_RS04505 (WP_011185847.1, 67 aa)
- RpmG, Ribosomal protein L33 (COG0267): O159_RS12425 (WP_011187086.1, 55 aa)
- RpmH, Ribosomal protein L34 (COG0230): O159_RS12935 (WP_011187117.1, 45 aa)
- RpmI, Ribosomal protein L35 (COG0291): O159_RS09820 (WP_021755651.1, 64 aa)
- RpmJ, Ribosomal protein L36 (COG0257): O159_RS01755 (WP_021754057.1, 40 aa), O159_RS10500 (WP_011186712.1, 37 aa)

Pathway or system: Ribosome 50S subunit.
